Methane metabolism in Candidatus Babela massiliensis
Subsystem of KBase model GCF_000513475.1, a genome-scale metabolic model of Candidatus Babela massiliensis. It holds 3 reactions and 1 gene.
The model file names no subsystems; reactions are grouped by the subsystem or pathway that their identifiers have in BiGG, VMH, KEGG or MetaCyc, so a group may be only a fragment of its pathway.

reaction | equation | compartment | EC | gene rule | PMID
ATP:D-fructose-6-phosphate 1-phosphotransferase | ATP + D-fructose-6-phosphate -> ADP + H+ + D-fructose-1,6-bisphosphate | cytosol | 2.7.1.11 | - | -
D-fructose-1,6-bisphosphate D-glyceraldehyde-3-phosphate-lyase (glycerone-phosphate-forming) | D-fructose-1,6-bisphosphate <-> Glycerone-phosphate + Glyceraldehyde3-phosphate | cytosol | 4.1.2.13 | BABL1_RS04275 | -
D-arabino-hex-3-ulose-6-phosphate isomerase | D-fructose-6-phosphate -> D-arabino-6-Phospho-hex-3-ulose | cytosol | 5.3.1.27 | - | -